Organism: Sorghum bicolor
Source: MapMan bin assignment (PLAZA 5.0)

Genes assigned to this bin (15):
- LOC8066171 (protein CNGC15b)
- LOC8057238 (putative cyclic nucleotide-gated ion channel 9)
- LOC8074198 (cyclic nucleotide-gated ion channel 17)
- LOC8067475 (cyclic nucleotide-gated ion channel 4)
- LOC8059045 (cyclic nucleotide-gated ion channel 1)
- LOC8081966 (cyclic nucleotide-gated ion channel 17)
- LOC8058857 (cyclic nucleotide-gated ion channel 1)
- LOC8077534 (cyclic nucleotide-gated ion channel 18)
- LOC8054713 (cyclic nucleotide-gated ion channel 4)
- LOC8079565 (probable cyclic nucleotide-gated ion channel 5)
- LOC8059044 (cyclic nucleotide-gated ion channel 1)
- LOC8081919 (probable cyclic nucleotide-gated ion channel 20, chloroplastic)
- LOC8086214 (cyclic nucleotide-gated ion channel 2)
- LOC8084424 (putative cyclic nucleotide-gated ion channel 7)
- LOC8077285 (cyclic nucleotide-gated ion channel 17)

MapMan bin: Solute transport > channels > VIC superfamily > cyclic nucleotide-gated cation channel (CNGC)
Identifier: 24.3.2.4
Parent bin: Solute transport > channels > VIC superfamily
